# Vesicle trafficking > Golgi-ER retrograde trafficking > vesicle tethering > COG tethering complex > component COG8

Organism: Tarenaya hassleriana
Source: MapMan bin assignment (PLAZA 5.0)

Genes assigned to this bin (1):
- THA.LOC104799157

Identifier: 22.2.3.1.8
Parent bin: Vesicle trafficking > Golgi-ER retrograde trafficking > vesicle tethering > COG tethering complex
